EMBL GEMs Devosia riboflavina IFO13584: Glycerophospholipid metabolism
Organism: Devosia riboflavina IFO13584
111 reactions and 16 genes.
The model file names no subsystems; reactions are grouped by the subsystem or pathway that their identifiers have in BiGG, VMH, KEGG or MetaCyc, so a group may be only a fragment of its pathway.

1. Acyl-(acyl carrier protein):phosphate acyltransferase (C12:0)
   Dodecanoyl-ACP (n-C12:0ACP) + H+ + Phosphate → Acyl carrier protein + Dodecanoly-phosphate (n-C12:0)  (cytosol)
   Genes: WP_035082025.1 or (WP_035082025.1 and WP_035083768.1)

2. Acyl-phosphate:glycerol-3-phosphate acyltransferase (C12:0)
   Dodecanoly-phosphate (n-C12:0) + Glycerol 3-phosphate → 1-dodecanoyl-sn-glycerol 3-phosphate + H+ + Phosphate  (cytosol)
   Genes: WP_035078844.1

3. 1-tetradecanoyl-sn-glycerol 3-phosphate O-acyltransferase (n-C12:0), EC 2.3.1.51
   1-dodecanoyl-sn-glycerol 3-phosphate + Dodecanoyl-ACP (n-C12:0ACP) → Acyl carrier protein + 1,2-didodecanoyl-sn-glycerol 3-phosphate  (cytosol)
   Genes: WP_084587854.1

4. CDP-diacylglycerol synthetase (n-C12:0), EC 2.7.7.41
   CTP + H+ + 1,2-didodecanoyl-sn-glycerol 3-phosphate → CDP-1,2-didodecanoylglycerol + Diphosphate  (cytosol)
   Genes: WP_084587440.1

5. Phosphatidylglycerol synthase (n-C12:0), EC 2.7.8.5
   CDP-1,2-didodecanoylglycerol + Glycerol 3-phosphate → CMP + H+ + Phosphatidylglycerophosphate (didodecanoyl, n-C12:0)  (cytosol)
   Genes: WP_035080470.1

6. Phosphatidylglycerol phosphate phosphatase (n-C14:0), EC 3.1.3.27
   H2O + Phosphatidylglycerophosphate (didodecanoyl, n-C12:0) → Phosphatidylglycerol (didodecanoyl, n-C12:0) + Phosphate  (cytosol)

7. Acyl-(acyl carrier protein):phosphate acyltransferase (C14:0)
   H+ + Myristoyl-ACP (n-C14:0ACP) + Phosphate → Acyl carrier protein + Tetradecanoyl-phosphate (n-C14:0)  (cytosol)
   Genes: WP_035082025.1 or (WP_035082025.1 and WP_035083768.1)

8. Acyl-phosphate:glycerol-3-phosphate acyltransferase (C14:0)
   Glycerol 3-phosphate + Tetradecanoyl-phosphate (n-C14:0) → 1-tetradecanoyl-sn-glycerol 3-phosphate + H+ + Phosphate  (cytosol)
   Genes: WP_035078844.1

9. 1-tetradecanoyl-sn-glycerol 3-phosphate O-acyltransferase (n-C14:0), EC 2.3.1.51
   1-tetradecanoyl-sn-glycerol 3-phosphate + Myristoyl-ACP (n-C14:0ACP) → Acyl carrier protein + 1,2-ditetradecanoyl-sn-glycerol 3-phosphate  (cytosol)
   Genes: WP_084587854.1

10. CDP-diacylglycerol synthetase (n-C14:0), EC 2.7.7.41
   CTP + H+ + 1,2-ditetradecanoyl-sn-glycerol 3-phosphate → CDP-1,2-ditetradecanoylglycerol + Diphosphate  (cytosol)
   Genes: WP_084587440.1

11. Phosphatidylglycerol synthase (n-C14:0)
   CDP-1,2-ditetradecanoylglycerol + Glycerol 3-phosphate → CMP + H+ + Phosphatidylglycerophosphate (ditetradecanoyl, n-C14:0)  (cytosol)
   Genes: WP_035080470.1

12. Phosphatidylglycerol phosphate phosphatase (n-C14:0)
   H2O + Phosphatidylglycerophosphate (ditetradecanoyl, n-C14:0) → Phosphatidylglycerol (ditetradecanoyl, n-C14:0) + Phosphate  (cytosol)

13. Acyl-(acyl carrier protein):phosphate acyltransferase (C14:1)
   H+ + Phosphate + Cis-tetradec-7-enoyl-[acyl-carrier protein] (n-C14:1) → Acyl carrier protein + Tetradecanoyl-phosphate (n-C14:1)  (cytosol)
   Genes: WP_035082025.1 or (WP_035082025.1 and WP_035083768.1)

14. Acyl-phosphate:glycerol-3-phosphate acyltransferase (C14:1)
   Glycerol 3-phosphate + Tetradecanoyl-phosphate (n-C14:1) → 1-tetradec-7-enoyl-sn-glycerol 3-phosphate + H+ + Phosphate  (cytosol)
   Genes: WP_035078844.1

15. 1-tetradec-7-enoyl-sn-glycerol 3-phosphate O-acyltransferase (n-C14:1), EC 2.3.1.51
   1-tetradec-7-enoyl-sn-glycerol 3-phosphate + Cis-tetradec-7-enoyl-[acyl-carrier protein] (n-C14:1) → Acyl carrier protein + 1,2-ditetradec-7-enoyl-sn-glycerol 3-phosphate  (cytosol)
   Genes: WP_084587854.1

16. CDP-diacylglycerol synthetase (n-C14:1), EC 2.7.7.41
   CTP + H+ + 1,2-ditetradec-7-enoyl-sn-glycerol 3-phosphate → CDP-1,2-ditetradec-7-enoylglycerol + Diphosphate  (cytosol)
   Genes: WP_084587440.1

17. Phosphatidylglycerol synthase (n-C14:1)
   CDP-1,2-ditetradec-7-enoylglycerol + Glycerol 3-phosphate → CMP + H+ + Phosphatidylglycerophosphate (ditetradec-7-enoyl, n-C14:1)  (cytosol)
   Genes: WP_035080470.1

18. Acyl-(acyl carrier protein):phosphate acyltransferase (C16:0)
   H+ + Palmitoyl-ACP (n-C16:0ACP) + Phosphate → Acyl carrier protein + Hexadecanoyl-phosphate (n-C16:0)  (cytosol)
   Genes: WP_035082025.1 or (WP_035082025.1 and WP_035083768.1)

19. Acyl-phosphate:glycerol-3-phosphate acyltransferase (C16:0)
   Glycerol 3-phosphate + Hexadecanoyl-phosphate (n-C16:0) → 1-hexadecanoyl-sn-glycerol 3-phosphate + H+ + Phosphate  (cytosol)
   Genes: WP_035078844.1

20. 1-hexadecanoyl-sn-glycerol 3-phosphate O-acyltransferase (n-C16:0), EC 2.3.1.51
   1-hexadecanoyl-sn-glycerol 3-phosphate + Palmitoyl-ACP (n-C16:0ACP) → Acyl carrier protein + 1,2-dihexadecanoyl-sn-glycerol 3-phosphate  (cytosol)
   Genes: WP_084587854.1

21. CDP-diacylglycerol synthetase (n-C16:0), EC 2.7.7.41
   CTP + H+ + 1,2-dihexadecanoyl-sn-glycerol 3-phosphate → CDP-1,2-dihexadecanoylglycerol + Diphosphate  (cytosol)
   Genes: WP_084587440.1

22. Phosphatidylglycerol synthase (n-C16:0), EC 2.7.8.5
   CDP-1,2-dihexadecanoylglycerol + Glycerol 3-phosphate → CMP + H+ + Phosphatidylglycerophosphate (dihexadecanoyl, n-C16:0)  (cytosol)
   Genes: WP_035080470.1

23. Phosphatidylglycerol phosphate phosphatase (n-C16:0), EC 3.1.3.27
   H2O + Phosphatidylglycerophosphate (dihexadecanoyl, n-C16:0) → Phosphatidylglycerol (dihexadecanoyl, n-C16:0) + Phosphate  (cytosol)

24. Phosphatidylserine syntase (n-C16:0), EC 2.7.8.8
   CDP-1,2-dihexadecanoylglycerol + L-Serine → CMP + H+ + Phosphatidylserine (dihexadecanoyl, n-C16:0)  (cytosol)

25. Phosphatidylserine decarboxylase (n-C16:0), EC 4.1.1.65
   H+ + Phosphatidylserine (dihexadecanoyl, n-C16:0) → CO2 + Phosphatidylethanolamine (dihexadecanoyl, n-C16:0)  (cytosol)

26. Acyl-(acyl carrier protein):phosphate acyltransferase (C16:1)
   H+ + Cis-hexadec-9-enoyl-[acyl-carrier protein] (n-C16:1) + Phosphate → Acyl carrier protein + Hexadecanoyl-phosphate (n-C16:1)  (cytosol)
   Genes: WP_035082025.1 or (WP_035082025.1 and WP_035083768.1)

27. Acyl-phosphate:glycerol-3-phosphate acyltransferase (C16:1)
   Glycerol 3-phosphate + Hexadecanoyl-phosphate (n-C16:1) → 1-hexadec-9-enoyl-sn-glycerol 3-phosphate + H+ + Phosphate  (cytosol)
   Genes: WP_035078844.1

28. 1-hexadec-7-enoyl-sn-glycerol 3-phosphate O-acyltransferase (n-C16:1), EC 2.3.1.51
   1-hexadec-9-enoyl-sn-glycerol 3-phosphate + Cis-hexadec-9-enoyl-[acyl-carrier protein] (n-C16:1) → Acyl carrier protein + 1,2-dihexadec-9-enoyl-sn-glycerol 3-phosphate  (cytosol)
   Genes: WP_084587854.1

29. CDP-diacylglycerol synthetase (n-C16:1), EC 2.7.7.41
   CTP + H+ + 1,2-dihexadec-9-enoyl-sn-glycerol 3-phosphate → CDP-1,2-dihexadec-9-enoylglycerol + Diphosphate  (cytosol)
   Genes: WP_084587440.1

30. Phosphatidylglycerol synthase (n-C16:1), EC 2.7.8.5
   CDP-1,2-dihexadec-9-enoylglycerol + Glycerol 3-phosphate → CMP + H+ + Phosphatidylglycerophosphate (dihexadec-9-enoyl, n-C16:1)  (cytosol)
   Genes: WP_035080470.1

31. Phosphatidylglycerol phosphate phosphatase (n-C16:1), EC 3.1.3.27
   H2O + Phosphatidylglycerophosphate (dihexadec-9-enoyl, n-C16:1) → Phosphatidylglycerol (dihexadec-9-enoyl, n-C16:1) + Phosphate  (cytosol)

32. Acyl-(acyl carrier protein):phosphate acyltransferase (C18:0)
   H+ + Octadecanoyl-ACP (n-C18:0ACP) + Phosphate → Acyl carrier protein + Octadecanoyl-phosphate (n-C18:0)  (cytosol)
   Genes: WP_035082025.1 or (WP_035082025.1 and WP_035083768.1)

33. Acyl-phosphate:glycerol-3-phosphate acyltransferase (C18:0)
   Glycerol 3-phosphate + Octadecanoyl-phosphate (n-C18:0) → 1-octadecanoyl-sn-glycerol 3-phosphate + H+ + Phosphate  (cytosol)
   Genes: WP_035078844.1

34. 1-octadecanoyl-sn-glycerol 3-phosphate O-acyltransferase (n-C18:0), EC 2.3.1.51
   1-octadecanoyl-sn-glycerol 3-phosphate + Octadecanoyl-ACP (n-C18:0ACP) → Acyl carrier protein + 1,2-dioctadecanoyl-sn-glycerol 3-phosphate  (cytosol)
   Genes: WP_084587854.1

35. CDP-diacylglycerol synthetase (n-C18:0), EC 2.7.7.41
   CTP + H+ + 1,2-dioctadecanoyl-sn-glycerol 3-phosphate → CDP-1,2-dioctadecanoylglycerol + Diphosphate  (cytosol)
   Genes: WP_084587440.1

36. Phosphatidylglycerol synthase (n-C18:0), EC 2.7.8.5
   CDP-1,2-dioctadecanoylglycerol + Glycerol 3-phosphate → CMP + H+ + Phosphatidylglycerophosphate (dioctadecanoyl, n-C18:0)  (cytosol)
   Genes: WP_035080470.1

37. Phosphatidylglycerol phosphate phosphatase (n-C18:0), EC 3.1.3.27
   H2O + Phosphatidylglycerophosphate (dioctadecanoyl, n-C18:0) → Phosphatidylglycerol (dioctadecanoyl, n-C18:0) + Phosphate  (cytosol)

38. Phosphatidylserine syntase (n-C18:0), EC 2.7.8.8
   CDP-1,2-dioctadecanoylglycerol + L-Serine → CMP + H+ + Phosphatidylserine (dioctadecanoyl, n-C18:0)  (cytosol)

39. Phosphatidylserine decarboxylase (n-C18:0), EC 4.1.1.65
   H+ + Phosphatidylserine (dioctadecanoyl, n-C18:0) → CO2 + Phosphatidylethanolamine (dioctadecanoyl, n-C18:0)  (cytosol)

40. Acyl-(acyl carrier protein):phosphate acyltransferase (C18:1)
   H+ + Cis-octadec-11-enoyl-[acyl-carrier protein] (n-C18:1) + Phosphate → Acyl carrier protein + Octadecanoyl-phosphate (n-C18:1)  (cytosol)
   Genes: WP_035082025.1 or (WP_035082025.1 and WP_035083768.1)

41. Acyl-phosphate:glycerol-3-phosphate acyltransferase (C18:1)
   Glycerol 3-phosphate + Octadecanoyl-phosphate (n-C18:1) → 1-octadec-11-enoyl-sn-glycerol 3-phosphate + H+ + Phosphate  (cytosol)
   Genes: WP_035078844.1

42. 1-octadec-7-enoyl-sn-glycerol 3-phosphate O-acyltransferase (n-C18:1), EC 2.3.1.51
   1-octadec-11-enoyl-sn-glycerol 3-phosphate + Cis-octadec-11-enoyl-[acyl-carrier protein] (n-C18:1) → Acyl carrier protein + 1,2-dioctadec-11-enoyl-sn-glycerol 3-phosphate  (cytosol)
   Genes: WP_084587854.1

43. CDP-diacylglycerol synthetase (n-C18:1), EC 2.7.7.41
   CTP + H+ + 1,2-dioctadec-11-enoyl-sn-glycerol 3-phosphate → CDP-1,2-dioctadec-11-enoylglycerol + Diphosphate  (cytosol)
   Genes: WP_084587440.1

44. Phosphatidylglycerol synthase (n-C18:1), EC 2.7.8.5
   CDP-1,2-dioctadec-11-enoylglycerol + Glycerol 3-phosphate → CMP + H+ + Phosphatidylglycerophosphate (dioctadec-11-enoyl, n-C18:1)  (cytosol)
   Genes: WP_035080470.1

45. Phosphatidylglycerol phosphate phosphatase (n-C18:1), EC 3.1.3.27
   H2O + Phosphatidylglycerophosphate (dioctadec-11-enoyl, n-C18:1) → Phosphatidylglycerol (dioctadec-11-enoyl, n-C18:1) + Phosphate  (cytosol)

46. Glycerophosphodiester phosphodiesterase (Glycerophosphocholine), EC 3.1.4.46
   Sn-Glycero-3-phosphocholine + H2O → Choline + Glycerol 3-phosphate + H+  (cytosol)
   Genes: WP_035078877.1 or WP_035080086.1 or WP_035082402.1 or WP_035083396.1 or WP_084587830.1

47. Glycerol-3-phosphate acyltransferase (C12:0), EC 2.3.1.15
   Dodecanoyl-ACP (n-C12:0ACP) + Glycerol 3-phosphate → 1-dodecanoyl-sn-glycerol 3-phosphate + Acyl carrier protein  (cytosol)
   Genes: WP_035082025.1

48. Glycerol-3-phosphate acyltransferase (C14:0), EC 2.3.1.15
   Glycerol 3-phosphate + Myristoyl-ACP (n-C14:0ACP) → 1-tetradecanoyl-sn-glycerol 3-phosphate + Acyl carrier protein  (cytosol)
   Genes: WP_035082025.1

49. Glycerol-3-phosphate acyltransferase (C16:0), EC 2.3.1.15
   Glycerol 3-phosphate + Palmitoyl-ACP (n-C16:0ACP) → 1-hexadecanoyl-sn-glycerol 3-phosphate + Acyl carrier protein  (cytosol)
   Genes: WP_035082025.1

50. Glycerol-3-phosphate acyltransferase (C16:1), EC 2.3.1.15
   Glycerol 3-phosphate + Cis-hexadec-9-enoyl-[acyl-carrier protein] (n-C16:1) → 1-hexadec-9-enoyl-sn-glycerol 3-phosphate + Acyl carrier protein  (cytosol)
   Genes: WP_035082025.1

51. Glycerol-3-phosphate acyltransferase (C18:0), EC 2.3.1.15
   Glycerol 3-phosphate + Octadecanoyl-ACP (n-C18:0ACP) → 1-octadecanoyl-sn-glycerol 3-phosphate + Acyl carrier protein  (cytosol)
   Genes: WP_035082025.1

52. Glycerol-3-phosphate acyltransferase (C18:1), EC 2.3.1.15
   Glycerol 3-phosphate + Cis-octadec-11-enoyl-[acyl-carrier protein] (n-C18:1) → 1-octadec-11-enoyl-sn-glycerol 3-phosphate + Acyl carrier protein  (cytosol)
   Genes: WP_035082025.1

53. Glycerol-3-phosphate dehydrogenase (NAD), EC 1.1.1.94
   Glycerol 3-phosphate + NAD+ ⇌ Dihydroxyacetone phosphate + H+ + NADH  (cytosol)
   Genes: WP_035082506.1 or WP_035084811.1

54. Glycerophosphodiester phosphodiesterase (Glycerophosphocholine), EC 3.1.4.46
   Sn-Glycero-3-phosphocholine + H2O → Choline + Glycerol 3-phosphate + H+  (periplasm)

55. Glycerophosphodiester phosphodiesterase (Glycerophosphoserine), EC 3.1.4.46
   Glycerophosphoserine + H2O → Glycerol 3-phosphate + H+ + L-Serine  (cytosol)
   Genes: WP_035078877.1 or WP_035082402.1 or WP_035083396.1 or WP_084587830.1

56. Glycerophosphodiester phosphodiesterase (Glycerophosphoinositol), EC 3.1.4.44
   Sn-Glycero-3-phospho-1-inositol + H2O → Glycerol 3-phosphate + H+ + Myo-Inositol  (cytosol)
   Genes: WP_035078877.1 or WP_035082402.1 or WP_035083396.1 or WP_084587830.1

57. Lysophospholipase L2 (2-acylglycerophosphotidate, n-C12:0), EC 3.1.1.5
   2-dodecanoyl-sn-glycerol 3-phosphate + H2O → Dodecanoate (n-C12:0) + Glycerol 3-phosphate + 2 H+  (cytosol)
   Genes: WP_084587868.1

58. 2-acyl-glycerophospho-ethanolamine acyltransferase (n-C12:0)
   2-Acyl-sn-glycero-3-phosphoethanolamine (n-C12:0) + ATP + Dodecanoate (n-C12:0) → AMP + Phosphatidylethanolamine (didodecanoyl, n-C12:0) + Diphosphate  (cytosol)
   Genes: WP_035083141.1

59. Lysophospholipase L2 (2-acylglycerophosphotidate, n-C14:0), EC 3.1.1.5
   2-tetradecanoyl-sn-glycerol 3-phosphate + H2O → Glycerol 3-phosphate + 2 H+ + Tetradecanoate (n-C14:0)  (cytosol)
   Genes: WP_084587868.1

60. 2-acyl-glycerophospho-ethanolamine acyltransferase (n-C14:0)
   2-Acyl-sn-glycero-3-phosphoethanolamine (n-C14:0) + ATP + Tetradecanoate (n-C14:0) → AMP + Phosphatidylethanolamine (ditetradecanoyl, n-C14:0) + Diphosphate  (cytosol)
   Genes: WP_035083141.1

61. Lysophospholipase L2 (2-acylglycerophosphotidate, n-C14:1), EC 3.1.1.5
   2-tetradec-7-enoyl-sn-glycerol 3-phosphate + H2O → Glycerol 3-phosphate + 2 H+ + Tetradecenoate (n-C14:1)  (cytosol)
   Genes: WP_084587868.1

62. 2-acyl-glycerophospho-ethanolamine acyltransferase (n-C14:1)
   2-Acyl-sn-glycero-3-phosphoethanolamine (n-C14:1) + ATP + Tetradecenoate (n-C14:1) → AMP + Phosphatidylethanolamine (ditetradec-7-enoyl, n-C14:1) + Diphosphate  (cytosol)
   Genes: WP_035083141.1

63. 2-acyl-glycerophospho-glycerol acyltransferase (n-C14:1)
   2-Acyl-sn-glycero-3-phosphoglycerol (n-C14:1) + ATP + Tetradecenoate (n-C14:1) → AMP + Phosphatidylglycerol (ditetradec-7-enoyl, n-C14:1) + Diphosphate  (cytosol)
   Genes: WP_035083141.1

64. Lysophospholipase L2 (2-acylglycerophosphotidate, n-C16:0), EC 3.1.1.5
   2-hexadecanoyl-sn-glycerol 3-phosphate + H2O → Glycerol 3-phosphate + 2 H+ + Hexadecanoate (n-C16:0)  (cytosol)
   Genes: WP_084587868.1

65. 2-acyl-glycerophospho-ethanolamine acyltransferase (n-C16:0), EC 2.3.1.40
   2-Acyl-sn-glycero-3-phosphoethanolamine (n-C16:0) + ATP + Hexadecanoate (n-C16:0) → AMP + Phosphatidylethanolamine (dihexadecanoyl, n-C16:0) + Diphosphate  (cytosol)
   Genes: WP_035083141.1

66. Lysophospholipase L2 (2-acylglycerophosphotidate, n-C16:1)
   2-hexadec-9-enoyl-sn-glycerol 3-phosphate + H2O → Glycerol 3-phosphate + 2 H+ + Hexadecenoate (n-C16:1)  (cytosol)
   Genes: WP_084587868.1

67. 2-acyl-glycerophospho-ethanolamine acyltransferase (n-C16:1)
   2-Acyl-sn-glycero-3-phosphoethanolamine (n-C16:1) + ATP + Hexadecenoate (n-C16:1) → AMP + Phosphatidylethanolamine (dihexadec-9enoyl, n-C16:1) + Diphosphate  (cytosol)
   Genes: WP_035083141.1

68. Lysophospholipase L2 (2-acylglycerophosphotidate, n-C18:0), EC 3.1.1.5
   2-octadecanoyl-sn-glycerol 3-phosphate + H2O → Glycerol 3-phosphate + 2 H+ + Octadecanoate (n-C18:0)  (cytosol)
   Genes: WP_084587868.1

69. 2-acyl-glycerophospho-ethanolamine acyltransferase (n-C18:0), EC 2.3.1.40
   2-Acyl-sn-glycero-3-phosphoethanolamine (n-C18:0) + ATP + Octadecanoate (n-C18:0) → AMP + Phosphatidylethanolamine (dioctadecanoyl, n-C18:0) + Diphosphate  (cytosol)
   Genes: WP_035083141.1

70. Lysophospholipase L2 (2-acylglycerophosphotidate, n-C18:1)
   2-octadec-11-enoyl-sn-glycerol 3-phosphate + H2O → Glycerol 3-phosphate + 2 H+ + Octadecenoate (n-C18:1)  (cytosol)
   Genes: WP_084587868.1

71. 2-acyl-glycerophospho-ethanolamine acyltransferase (n-C18:1)
   2-Acyl-sn-glycero-3-phosphoethanolamine (n-C18:1) + ATP + Octadecenoate (n-C18:1) → AMP + Phosphatidylethanolamine (dioctadec-11-enoyl, n-C18:1) + Diphosphate  (cytosol)
   Genes: WP_035083141.1

72. Lysophospholipase L2 (2-acylglycerophosphoethanolamine, n-C16:0), EC 3.1.1.5
   2-Acyl-sn-glycero-3-phosphoethanolamine (n-C16:0) + H2O → Sn-Glycero-3-phosphoethanolamine + H+ + Hexadecanoate (n-C16:0)  (cytosol)
   Genes: WP_084587868.1

73. Glycerophosphodiester phosphodiesterase (Glycerophosphoethanolamine), EC 3.1.4.46
   Sn-Glycero-3-phosphoethanolamine + H2O → Ethanolamine + Glycerol 3-phosphate + H+  (cytosol)
   Genes: WP_035078877.1 or WP_035080086.1 or WP_035082402.1 or WP_035083396.1 or WP_084587830.1

74. Lysophospholipase L2 (2-acylglycerophosphoethanolamine, n-C18:0), EC 3.1.1.5
   2-Acyl-sn-glycero-3-phosphoethanolamine (n-C18:0) + H2O → Sn-Glycero-3-phosphoethanolamine + H+ + Octadecanoate (n-C18:0)  (cytosol)
   Genes: WP_084587868.1

75. Lysophospholipase L2 (2-acylglycerophosphoglycerol, n-C14:1)
   2-Acyl-sn-glycero-3-phosphoglycerol (n-C14:1) + H2O → Glycerophosphoglycerol + H+ + Tetradecenoate (n-C14:1)  (cytosol)
   Genes: WP_084587868.1

76. Glycerophosphodiester phosphodiesterase (Glycerophosphoglycerol), EC 3.1.4.46
   Glycerophosphoglycerol + H2O → Glycerol + Glycerol 3-phosphate + H+  (cytosol)
   Genes: WP_035078877.1 or WP_035082402.1 or WP_035083396.1 or WP_084587830.1

77. Phosphatidylglycerol phosphate phosphatase (periplasm, n-C14:0), EC 3.1.3.27
   H2O + Phosphatidylglycerophosphate (didodecanoyl, n-C12:0) → Phosphatidylglycerol (didodecanoyl, n-C12:0) + Phosphate  (periplasm)

78. Cardiolipin synthase (periplasmic, n-C12:0)
   2 Phosphatidylglycerol (didodecanoyl, n-C12:0) ⇌ Cardiolipin (tetradodecanoyl, n-C12:0) + Glycerol  (periplasm)
   Genes: WP_035082088.1

79. Cardiolipin hydrolase (periplasm, n-C12:0)
   Cardiolipin (tetradodecanoyl, n-C12:0) + H2O → H+ + 1,2-didodecanoyl-sn-glycerol 3-phosphate + Phosphatidylglycerol (didodecanoyl, n-C12:0)  (periplasm)

80. Phospholipase A1 (phosphatidate, n-C12:0) (periplasm), EC 3.1.1.32
   H2O + 1,2-didodecanoyl-sn-glycerol 3-phosphate → 2-dodecanoyl-sn-glycerol 3-phosphate + Dodecanoate (n-C12:0)  (periplasm)

81. Cardiolipin synthase (periplasmic, n-C16:0)
   2 Phosphatidylglycerol (dihexadecanoyl, n-C16:0) ⇌ Cardiolipin (tetrahexadecanoyl, n-C16:0) + Glycerol  (periplasm)
   Genes: WP_035082088.1

82. Cardiolipin hydrolase (periplasm, n-C16:0)
   Cardiolipin (tetrahexadecanoyl, n-C16:0) + H2O → H+ + 1,2-dihexadecanoyl-sn-glycerol 3-phosphate + Phosphatidylglycerol (dihexadecanoyl, n-C16:0)  (periplasm)

83. Phospholipase A1 (phosphatidate, n-C16:0) (periplasm), EC 3.1.1.32
   H2O + 1,2-dihexadecanoyl-sn-glycerol 3-phosphate → 2-hexadecanoyl-sn-glycerol 3-phosphate + Hexadecanoate (n-C16:0)  (periplasm)

84. Cardiolipin synthase (periplasmic, n-C16:1)
   2 Phosphatidylglycerol (dihexadec-9-enoyl, n-C16:1) ⇌ Cardiolipin (tetrahexadec-9-enoyl, n-C16:1) + Glycerol  (periplasm)
   Genes: WP_035082088.1

85. Cardiolipin hydrolase (periplasm, n-C16:1)
   Cardiolipin (tetrahexadec-9-enoyl, n-C16:1) + H2O → H+ + 1,2-dihexadec-9-enoyl-sn-glycerol 3-phosphate + Phosphatidylglycerol (dihexadec-9-enoyl, n-C16:1)  (periplasm)

86. Phospholipase A1 (phosphatidate, n-C16:1) (periplasm)
   H2O + 1,2-dihexadec-9-enoyl-sn-glycerol 3-phosphate → 2-hexadec-9-enoyl-sn-glycerol 3-phosphate + Hexadecenoate (n-C16:1)  (periplasm)

87. Cardiolipin synthase (periplasmic, n-C18:0)
   2 Phosphatidylglycerol (dioctadecanoyl, n-C18:0) ⇌ Cardiolipin (tetraoctadecanoyl, n-C18:0) + Glycerol  (periplasm)
   Genes: WP_035082088.1

88. Cardiolipin hydrolase (periplasm, n-C18:0)
   Cardiolipin (tetraoctadecanoyl, n-C18:0) + H2O → H+ + 1,2-dioctadecanoyl-sn-glycerol 3-phosphate + Phosphatidylglycerol (dioctadecanoyl, n-C18:0)  (periplasm)

89. Phospholipase A1 (phosphatidate, n-C18:0) (periplasm), EC 3.1.1.32
   H2O + 1,2-dioctadecanoyl-sn-glycerol 3-phosphate → 2-octadecanoyl-sn-glycerol 3-phosphate + Octadecanoate (n-C18:0)  (periplasm)

90. Cardiolipin synthase (periplasmic, n-C18:1)
   2 Phosphatidylglycerol (dioctadec-11-enoyl, n-C18:1) ⇌ Cardiolipin (tetraoctadec-11-enoyl, n-C18:1) + Glycerol  (periplasm)
   Genes: WP_035082088.1

91. Cardiolipin hydrolase (periplasm, n-C18:1)
   Cardiolipin (tetraoctadec-11-enoyl, n-C18:1) + H2O → H+ + 1,2-dioctadec-11-enoyl-sn-glycerol 3-phosphate + Phosphatidylglycerol (dioctadec-11-enoyl, n-C18:1)  (periplasm)

92. Phospholipase A1 (phosphatidate, n-C18:1) (periplasm)
   H2O + 1,2-dioctadec-11-enoyl-sn-glycerol 3-phosphate → 2-octadec-11-enoyl-sn-glycerol 3-phosphate + Octadecenoate (n-C18:1)  (periplasm)

93. Phosphatidylglycerol phosphate phosphatase (periplasm, n-C14:0)
   H2O + Phosphatidylglycerophosphate (ditetradecanoyl, n-C14:0) → Phosphatidylglycerol (ditetradecanoyl, n-C14:0) + Phosphate  (periplasm)

94. Phospholipase A2 (phosphatidylglycerol, n-C14:0) (periplasm)
   H2O + Phosphatidylglycerol (ditetradecanoyl, n-C14:0) → 1-Acyl-sn-glycero-3-phosphoglycerol (n-C14:0) + H+ + Tetradecanoate (n-C14:0)  (periplasm)

95. Lysophospholipase L1 (2-acylglycerophosphoglycerol, n-C14:0) (periplasm)
   1-Acyl-sn-glycero-3-phosphoglycerol (n-C14:0) + H2O → Glycerophosphoglycerol + H+ + Tetradecanoate (n-C14:0)  (periplasm)

96. Phosphatidylglycerol phosphate phosphatase (periplasm, n-C14:1)
   H2O + Phosphatidylglycerophosphate (ditetradec-7-enoyl, n-C14:1) → Phosphatidylglycerol (ditetradec-7-enoyl, n-C14:1) + Phosphate  (periplasm)

97. Phospholipase A1 (phosphatidylglycerol, n-C14:1) (periplasm)
   H2O + Phosphatidylglycerol (ditetradec-7-enoyl, n-C14:1) → 2-Acyl-sn-glycero-3-phosphoglycerol (n-C14:1) + H+ + Tetradecenoate (n-C14:1)  (periplasm)

98. Phosphatidylglycerol phosphate phosphatase (periplasm, n-C16:0), EC 3.1.3.27
   H2O + Phosphatidylglycerophosphate (dihexadecanoyl, n-C16:0) → Phosphatidylglycerol (dihexadecanoyl, n-C16:0) + Phosphate  (periplasm)

99. Phosphatidylglycerol phosphate phosphatase (periplasm, n-C16:1), EC 3.1.3.27
   H2O + Phosphatidylglycerophosphate (dihexadec-9-enoyl, n-C16:1) → Phosphatidylglycerol (dihexadec-9-enoyl, n-C16:1) + Phosphate  (periplasm)

100. Phosphatidylglycerol phosphate phosphatase (periplasm, n-C18:0), EC 3.1.3.27
   H2O + Phosphatidylglycerophosphate (dioctadecanoyl, n-C18:0) → Phosphatidylglycerol (dioctadecanoyl, n-C18:0) + Phosphate  (periplasm)

101. Phosphatidylglycerol phosphate phosphatase (periplasm, n-C18:1), EC 3.1.3.27
   H2O + Phosphatidylglycerophosphate (dioctadec-11-enoyl, n-C18:1) → Phosphatidylglycerol (dioctadec-11-enoyl, n-C18:1) + Phosphate  (periplasm)

102. Phospholipase A1 (phosphatidate, n-C14:0) (periplasm), EC 3.1.1.32
   H2O + 1,2-ditetradecanoyl-sn-glycerol 3-phosphate → 2-tetradecanoyl-sn-glycerol 3-phosphate + Tetradecanoate (n-C14:0)  (periplasm)

103. Phospholipase A1 (phosphatidate, n-C14:1) (periplasm), EC 3.1.1.32
   H2O + 1,2-ditetradec-7-enoyl-sn-glycerol 3-phosphate → 2-tetradec-7-enoyl-sn-glycerol 3-phosphate + Tetradecenoate (n-C14:1)  (periplasm)

104. Phospholipase A1 (phosphatidylethanolamine, n-C12:0) (periplasm)
   H2O + Phosphatidylethanolamine (didodecanoyl, n-C12:0) → 2-Acyl-sn-glycero-3-phosphoethanolamine (n-C12:0) + Dodecanoate (n-C12:0) + H+  (periplasm)

105. Phospholipase A1 (phosphatidylethanolamine, n-C14:0) (periplasm)
   H2O + Phosphatidylethanolamine (ditetradecanoyl, n-C14:0) → 2-Acyl-sn-glycero-3-phosphoethanolamine (n-C14:0) + H+ + Tetradecanoate (n-C14:0)  (periplasm)

106. Phospholipase A1 (phosphatidylethanolamine, n-C14:1) (periplasm)
   H2O + Phosphatidylethanolamine (ditetradec-7-enoyl, n-C14:1) → 2-Acyl-sn-glycero-3-phosphoethanolamine (n-C14:1) + H+ + Tetradecenoate (n-C14:1)  (periplasm)

107. Phospholipase A1 (phosphatidylethanolamine, n-C16:0) (periplasm), EC 3.1.1.32
   H2O + Phosphatidylethanolamine (dihexadecanoyl, n-C16:0) → 2-Acyl-sn-glycero-3-phosphoethanolamine (n-C16:0) + H+ + Hexadecanoate (n-C16:0)  (periplasm)

108. Phospholipase A1 (phosphatidylethanolamine, n-C16:1) (periplasm)
   H2O + Phosphatidylethanolamine (dihexadec-9enoyl, n-C16:1) → 2-Acyl-sn-glycero-3-phosphoethanolamine (n-C16:1) + H+ + Hexadecenoate (n-C16:1)  (periplasm)

109. Phospholipase A1 (phosphatidylethanolamine, n-C18:0) (periplasm), EC 3.1.1.32
   H2O + Phosphatidylethanolamine (dioctadecanoyl, n-C18:0) → 2-Acyl-sn-glycero-3-phosphoethanolamine (n-C18:0) + H+ + Octadecanoate (n-C18:0)  (periplasm)

110. Phospholipase A1 (phosphatidylethanolamine, n-C18:1) (periplasm)
   H2O + Phosphatidylethanolamine (dioctadec-11-enoyl, n-C18:1) → 2-Acyl-sn-glycero-3-phosphoethanolamine (n-C18:1) + H+ + Octadecenoate (n-C18:1)  (periplasm)

111. Sulfite reductase
   5 H+ + 3 NADH + Sulfite → 3 H2O + Hydrogen sulfide + 3 NAD+  (cytosol)

Genes: WP_035083141.1, WP_035082025.1, WP_035083768.1, WP_084587854.1, WP_035078844.1, WP_035082088.1, WP_084587440.1, WP_035082506.1, WP_035084811.1, WP_035078877.1, WP_035080086.1, WP_035082402.1, WP_035083396.1, WP_084587830.1, WP_084587868.1, WP_035080470.1